A KEGG organism pathway
Organism: Dehalococcoides sp. UCH007 (Prokaryotes > Bacteria > Chloroflexota > Dehalococcoides)
Projected from a reference pathway through KEGG orthologs, so not all of it need apply to this organism.

## Reactions
  D-Glucose => D-Glucose 6-phosphate. ATP + D-Glucose <=> ADP + D-Glucose 6-phosphate (R00299, EC 2.7.1.2). Catalysed by glucokinase: UCH007_00470.
  D-Glucose 6-phosphate <=> D-Fructose 6-phosphate (R00771, EC 5.3.1.9). Catalysed by glucose/mannose-6-phosphate isomerase: UCH007_04370.

Name of this pathway: Starch and sucrose metabolism - Dehalococcoides sp. UCH007
KEGG pathway duc00500
Class: Metabolism > Carbohydrate metabolism
